Organism: Rattus norvegicus (translated from human by orthology)
Evidence: text mining, prediction, high-throughput screens or automatic expansion of pathway diagrams; not curated as such by hand

Text-mined or predicted regulation:
- Transcription factors without a cited paper, each regulates transcription of [this gene product]: A0A8I5ZMQ8, Egr1, Foxa1, Gata3, Hnf4a, Tfap2c [PAZAR, DoRothEA confidence D]; Rad21 [ENCODE-proximal]

Target: Aadat
Identifier: Q64602
Protein name: Kynurenine/alpha-aminoadipate aminotransferase, mitochondrial